A KEGG organism pathway
Organism: Eurypyga helias (sunbittern) (Eukaryotes > Animals > Birds > other Neoaves)
Genes are placed on KEGG's reference pathway by orthology. The organism may not use every step.

Reaction sequence 1:
(1) Palmitoyl-CoA => trans-Hexadec-2-enoyl-CoA. Palmitoyl-CoA + FAD <=> trans-Hexadec-2-enoyl-CoA + FADH2 (R01279, EC 1.3.3.6, 1.3.8.7, 1.3.8.8). Catalysed by acyl-CoA oxidase: ACOX3 (104503253), ACOX1 (104510309); acyl-CoA dehydrogenase: ACADM (104503767); long-chain-acyl-CoA dehydrogenase: ACADL (104512858).
(2) trans-Hexadec-2-enoyl-CoA <=> (S)-3-Hydroxyhexadecanoyl-CoA. (S)-3-Hydroxyhexadecanoyl-CoA <=> trans-Hexadec-2-enoyl-CoA + H2O (R04738, EC 4.2.1.17). Catalysed by enoyl-CoA hydratase / 3-hydroxyacyl-CoA dehydrogenase / 3,2-trans-enoyl-CoA isomerase: EHHADH (104515039).
(3) (S)-3-Hydroxyhexadecanoyl-CoA <=> 3-Oxopalmitoyl-CoA. (S)-3-Hydroxyhexadecanoyl-CoA + NAD+ <=> 3-Oxopalmitoyl-CoA + NADH + H+ (R04737, EC 1.1.1.35). Catalysed by 3-hydroxyacyl-CoA dehydrogenase: HADH (104513139); enoyl-CoA hydratase / 3-hydroxyacyl-CoA dehydrogenase / 3,2-trans-enoyl-CoA isomerase: EHHADH.
(4) 3-Oxopalmitoyl-CoA <=> Tetradecanoyl-CoA + Acetyl-CoA. Tetradecanoyl-CoA + Acetyl-CoA <=> CoA + 3-Oxopalmitoyl-CoA (R03991, EC 2.3.1.16). Catalysed by acetyl-CoA acyltransferase 2: ACAA2 (104512621); acetyl-CoA acyltransferase: HADHB (104515580); acetyl-CoA acyltransferase 1: ACAA1 (104506874).
(5) Tetradecanoyl-CoA => trans-Tetradec-2-enoyl-CoA. Tetradecanoyl-CoA + FAD <=> trans-Tetradec-2-enoyl-CoA + FADH2 (R03990, EC 1.3.3.6, 1.3.8.7, 1.3.8.8). Catalysed by acyl-CoA oxidase: ACOX3, ACOX1; acyl-CoA dehydrogenase: ACADM; long-chain-acyl-CoA dehydrogenase: ACADL.
(6) trans-Tetradec-2-enoyl-CoA <=> (S)-3-Hydroxytetradecanoyl-CoA. (S)-3-Hydroxytetradecanoyl-CoA <=> trans-Tetradec-2-enoyl-CoA + H2O (R04740, EC 4.2.1.17). Catalysed by enoyl-CoA hydratase / 3-hydroxyacyl-CoA dehydrogenase / 3,2-trans-enoyl-CoA isomerase: EHHADH.
(7) (S)-3-Hydroxytetradecanoyl-CoA <=> 3-Oxotetradecanoyl-CoA. (S)-3-Hydroxytetradecanoyl-CoA + NAD+ <=> 3-Oxotetradecanoyl-CoA + NADH (R04739, EC 1.1.1.35). Catalysed by 3-hydroxyacyl-CoA dehydrogenase: HADH; enoyl-CoA hydratase / 3-hydroxyacyl-CoA dehydrogenase / 3,2-trans-enoyl-CoA isomerase: EHHADH.
(8) 3-Oxotetradecanoyl-CoA <=> Lauroyl-CoA + Acetyl-CoA. Lauroyl-CoA + Acetyl-CoA <=> CoA + 3-Oxotetradecanoyl-CoA (R03858, EC 2.3.1.16). Catalysed by acetyl-CoA acyltransferase 2: ACAA2; acetyl-CoA acyltransferase: HADHB; acetyl-CoA acyltransferase 1: ACAA1.
(9) Lauroyl-CoA => 2-trans-Dodecenoyl-CoA. Lauroyl-CoA + FAD <=> 2-trans-Dodecenoyl-CoA + FADH2 (R03857, EC 1.3.3.6, 1.3.8.7, 1.3.8.8). Catalysed by acyl-CoA oxidase: ACOX3, ACOX1; acyl-CoA dehydrogenase: ACADM; long-chain-acyl-CoA dehydrogenase: ACADL.
(10) 2-trans-Dodecenoyl-CoA <=> (S)-3-Hydroxydodecanoyl-CoA. (S)-3-Hydroxydodecanoyl-CoA <=> 2-trans-Dodecenoyl-CoA + H2O (R04170, EC 4.2.1.17). Catalysed by enoyl-CoA hydratase / 3-hydroxyacyl-CoA dehydrogenase / 3,2-trans-enoyl-CoA isomerase: EHHADH.
(11) (S)-3-Hydroxydodecanoyl-CoA <=> 3-Oxododecanoyl-CoA. (S)-3-Hydroxydodecanoyl-CoA + NAD+ <=> 3-Oxododecanoyl-CoA + NADH + H+ (R04741, EC 1.1.1.35). Catalysed by 3-hydroxyacyl-CoA dehydrogenase: HADH; enoyl-CoA hydratase / 3-hydroxyacyl-CoA dehydrogenase / 3,2-trans-enoyl-CoA isomerase: EHHADH.
(12) 3-Oxododecanoyl-CoA <=> Decanoyl-CoA + Acetyl-CoA. Decanoyl-CoA + Acetyl-CoA <=> CoA + 3-Oxododecanoyl-CoA (R04742, EC 2.3.1.16). Catalysed by acetyl-CoA acyltransferase 2: ACAA2; acetyl-CoA acyltransferase: HADHB; acetyl-CoA acyltransferase 1: ACAA1.
(13) Decanoyl-CoA => trans-Dec-2-enoyl-CoA. Decanoyl-CoA + FAD <=> trans-Dec-2-enoyl-CoA + FADH2 (R04754, EC 1.3.3.6, 1.3.8.7, 1.3.8.8). Catalysed by acyl-CoA oxidase: ACOX3, ACOX1; acyl-CoA dehydrogenase: ACADM; long-chain-acyl-CoA dehydrogenase: ACADL.
(14) trans-Dec-2-enoyl-CoA <=> (S)-Hydroxydecanoyl-CoA. (S)-Hydroxydecanoyl-CoA <=> trans-Dec-2-enoyl-CoA + H2O (R04744, EC 4.2.1.17). Catalysed by enoyl-CoA hydratase / 3-hydroxyacyl-CoA dehydrogenase / 3,2-trans-enoyl-CoA isomerase: EHHADH.
(15) (S)-Hydroxydecanoyl-CoA <=> 3-Oxodecanoyl-CoA. (S)-Hydroxydecanoyl-CoA + NAD+ <=> 3-Oxodecanoyl-CoA + NADH + H+ (R04743, EC 1.1.1.35). Catalysed by 3-hydroxyacyl-CoA dehydrogenase: HADH; enoyl-CoA hydratase / 3-hydroxyacyl-CoA dehydrogenase / 3,2-trans-enoyl-CoA isomerase: EHHADH.
(16) 3-Oxodecanoyl-CoA <=> Octanoyl-CoA + Acetyl-CoA. Octanoyl-CoA + Acetyl-CoA <=> CoA + 3-Oxodecanoyl-CoA (R03778, EC 2.3.1.16). Catalysed by acetyl-CoA acyltransferase 2: ACAA2; acetyl-CoA acyltransferase: HADHB; acetyl-CoA acyltransferase 1: ACAA1.
(17) Octanoyl-CoA => trans-Oct-2-enoyl-CoA. Octanoyl-CoA + FAD <=> trans-Oct-2-enoyl-CoA + FADH2 (R03777, EC 1.3.3.6, 1.3.8.7, 1.3.8.8). Catalysed by acyl-CoA oxidase: ACOX3, ACOX1; acyl-CoA dehydrogenase: ACADM; long-chain-acyl-CoA dehydrogenase: ACADL.
(18) trans-Oct-2-enoyl-CoA <=> (S)-3-Hydroxyoctanoyl-CoA. (S)-3-Hydroxyoctanoyl-CoA <=> trans-Oct-2-enoyl-CoA + H2O (R04746, EC 4.2.1.17). Catalysed by enoyl-CoA hydratase / 3-hydroxyacyl-CoA dehydrogenase / 3,2-trans-enoyl-CoA isomerase: EHHADH.
(19) (S)-3-Hydroxyoctanoyl-CoA <=> 3-Oxooctanoyl-CoA. (S)-3-Hydroxyoctanoyl-CoA + NAD+ <=> 3-Oxooctanoyl-CoA + NADH + H+ (R04745, EC 1.1.1.35). Catalysed by 3-hydroxyacyl-CoA dehydrogenase: HADH; enoyl-CoA hydratase / 3-hydroxyacyl-CoA dehydrogenase / 3,2-trans-enoyl-CoA isomerase: EHHADH.
(20) 3-Oxooctanoyl-CoA <=> Hexanoyl-CoA + Acetyl-CoA. Hexanoyl-CoA + Acetyl-CoA <=> CoA + 3-Oxooctanoyl-CoA (R04747, EC 2.3.1.16). Catalysed by acetyl-CoA acyltransferase 2: ACAA2; acetyl-CoA acyltransferase: HADHB; acetyl-CoA acyltransferase 1: ACAA1.
(21) Hexanoyl-CoA => trans-Hex-2-enoyl-CoA. Hexanoyl-CoA + FAD <=> trans-Hex-2-enoyl-CoA + FADH2 (R04751, EC 1.3.3.6, 1.3.8.1, 1.3.8.5, 1.3.8.7, 1.3.8.8). Catalysed by acyl-CoA oxidase: ACOX3, ACOX1; butyryl-CoA dehydrogenase: 104514991; acyl-CoA dehydrogenase: ACADM; long-chain-acyl-CoA dehydrogenase: ACADL; short-chain 2-methylacyl-CoA dehydrogenase: ACADSB (104503990).
(22) trans-Hex-2-enoyl-CoA <=> (S)-Hydroxyhexanoyl-CoA. (S)-Hydroxyhexanoyl-CoA <=> trans-Hex-2-enoyl-CoA + H2O (R04749, EC 4.2.1.17). Catalysed by enoyl-CoA hydratase / 3-hydroxyacyl-CoA dehydrogenase / 3,2-trans-enoyl-CoA isomerase: EHHADH.
(23) (S)-Hydroxyhexanoyl-CoA <=> 3-Oxohexanoyl-CoA. (S)-Hydroxyhexanoyl-CoA + NAD+ <=> 3-Oxohexanoyl-CoA + NADH + H+ (R04748, EC 1.1.1.35). Catalysed by 3-hydroxyacyl-CoA dehydrogenase: HADH; enoyl-CoA hydratase / 3-hydroxyacyl-CoA dehydrogenase / 3,2-trans-enoyl-CoA isomerase: EHHADH.
(24) 3-Oxohexanoyl-CoA <=> Butanoyl-CoA + Acetyl-CoA. Acetyl-CoA + Butanoyl-CoA <=> CoA + 3-Oxohexanoyl-CoA (R01177, EC 2.3.1.16, 2.3.1.9). Catalysed by acetyl-CoA C-acetyltransferase: ACAT2 (104503398), ACAT1 (104508317); acetyl-CoA acyltransferase 2: ACAA2; acetyl-CoA acyltransferase: HADHB; acetyl-CoA acyltransferase 1: ACAA1.
(25) Butanoyl-CoA => Crotonoyl-CoA. Butanoyl-CoA + FAD <=> FADH2 + Crotonoyl-CoA (R01175, EC 1.3.3.6, 1.3.8.1, 1.3.8.7). Catalysed by acyl-CoA oxidase: ACOX3, ACOX1; butyryl-CoA dehydrogenase: 104514991; acyl-CoA dehydrogenase: ACADM; short-chain 2-methylacyl-CoA dehydrogenase: ACADSB.
(26) Crotonoyl-CoA <=> (S)-3-Hydroxybutanoyl-CoA. (S)-3-Hydroxybutanoyl-CoA <=> Crotonoyl-CoA + H2O (R03026, EC 4.2.1.17). Catalysed by enoyl-CoA hydratase / 3-hydroxyacyl-CoA dehydrogenase / 3,2-trans-enoyl-CoA isomerase: EHHADH.
(27) (S)-3-Hydroxybutanoyl-CoA <=> Acetoacetyl-CoA. (S)-3-Hydroxybutanoyl-CoA + NAD+ <=> Acetoacetyl-CoA + NADH + H+ (R01975, EC 1.1.1.35). Catalysed by 3-hydroxyacyl-CoA dehydrogenase: HADH; enoyl-CoA hydratase / 3-hydroxyacyl-CoA dehydrogenase / 3,2-trans-enoyl-CoA isomerase: EHHADH.
(28) Acetoacetyl-CoA <=> Acetyl-CoA. 2 Acetyl-CoA <=> CoA + Acetoacetyl-CoA (R00238, EC 2.3.1.16, 2.3.1.9). Catalysed by acetyl-CoA C-acetyltransferase: ACAT2, ACAT1; acetyl-CoA acyltransferase 2: ACAA2; acetyl-CoA acyltransferase: HADHB; acetyl-CoA acyltransferase 1: ACAA1.

Further reactions:
* Hexadecanoic acid <=> Palmitoyl-CoA. ATP + Hexadecanoic acid + CoA <=> AMP + Palmitoyl-CoA + Diphosphate (R01280, EC 6.2.1.3). Catalysed by long-chain-fatty-acid---CoA ligase: ACSL5 (104507023), ACSL3 (104512030), ACSL6 (104512687), 104513907, ACSL1 (104515148); long-chain-fatty-acid---CoA ligase: ACSBG2 (104511593), ACSBG1 (104517126).
* L-Palmitoylcarnitine => Palmitoyl-CoA. Palmitoyl-CoA + L-Carnitine <=> CoA + L-Palmitoylcarnitine (R01923, EC 2.3.1.21). Catalysed by carnitine O-palmitoyltransferase 1, liver isoform: CPT1A (104514998); carnitine O-palmitoyltransferase 2: CPT2 (104517137).
* cis,cis-3,6-Dodecadienoyl-CoA <=> trans,cis-Lauro-2,6-dienoyl-CoA (R04756, EC 5.3.3.8). Catalysed by enoyl-CoA hydratase / 3-hydroxyacyl-CoA dehydrogenase / 3,2-trans-enoyl-CoA isomerase: EHHADH; Delta3-Delta2-enoyl-CoA isomerase: ECI1 (104510224); Delta3-Delta2-enoyl-CoA isomerase: ECI2 (104509587).
* Primary alcohol <=> Aldehyde. Primary alcohol + NAD+ <=> Aldehyde + NADH + H+ (R00623, EC 1.1.1.1). Catalysed by S-(hydroxymethyl)glutathione dehydrogenase / alcohol dehydrogenase: 104508885; alcohol dehydrogenase 1/7: 104504388.
* Aldehyde <=> Fatty acid. Aldehyde + NAD+ + H2O <=> Fatty acid + NADH + H+ (R00631, EC 1.2.1.3). Catalysed by aldehyde dehydrogenase (NAD+): ALDH2 (104503603); aldehyde dehydrogenase family 9 member A1: ALDH9A1 (104504155); aldehyde dehydrogenase family 7 member A1: ALDH7A1 (104508085).

The pathway described above: Fatty acid degradation - Eurypyga helias (sunbittern)
KEGG pathway ehs00071
Class: Metabolism > Lipid metabolism

Modules complete in this genome:
* beta-Oxidation, acyl-CoA synthesis (M00086)
* beta-Oxidation (M00087)
